AMP biosynthesis via de novo pathway in Colletotrichum salicis

Class: Purine metabolism. Proteins placed by automatic annotation (unreviewed entries).

Sub-pathway: AMP from IMP
Step 1 of 2: adenylosuccinate synthase (EC 6.3.4.4). Genes: CSAL01_12779 (A0A135SNQ7)
  IMP + L-aspartate + GTP = N(6)-(1,2-dicarboxyethyl)-AMP + GDP + phosphate + 2 H(+) [RHEA:15753]
